A KEGG organism pathway
Organism: Imperialibacter roseus (Prokaryotes > Bacteria > Bacteroidota > Imperialibacter)
The steps and any description are KEGG's general ones. This genome's genes are matched to them by orthology.
Only part of this genome's gene assignments is listed here.

[Reactions]
* 5-Oxoproline => L-Glutamate. ATP + 5-Oxoproline + 2 H2O <=> ADP + Orthophosphate + L-Glutamate (R00251, EC 3.5.2.9). Catalysed by 5-oxoprolinase (ATP-hydrolysing): RT717_24385.
* Glutathione => Glutathione disulfide. Hydrogen peroxide + 2 Glutathione <=> Glutathione disulfide + 2 H2O (R00274, EC 1.11.1.9). Catalysed by glutathione peroxidase: RT717_05330.
* Glutathione => Cys-Gly + L-Glutamate. Glutathione + H2O <=> Cys-Gly + L-Glutamate (R00494, EC 3.4.19.13). Catalysed by gamma-glutamyltranspeptidase / glutathione hydrolase: ggt (RT717_12380).
* Cys-Gly => Glycine + L-Cysteine. Cys-Gly + H2O <=> L-Cysteine + Glycine (R00899, EC 3.4.11.2). Catalysed by aminopeptidase N: RT717_19205.
* Glutathione + L-Amino acid => (5-L-Glutamyl)-L-amino acid + Cys-Gly. Glutathione + L-Amino acid <=> Cys-Gly + (5-L-Glutamyl)-L-amino acid (R01262, EC 2.3.2.2). Catalysed by gamma-glutamyltranspeptidase / glutathione hydrolase: ggt.
* R-S-Glutathione => R-S-Cysteinylglycine + L-Glutamate. R-S-Glutathione + H2O <=> R-S-Cysteinylglycine + L-Glutamate (R03916, EC 2.3.2.2). Catalysed by gamma-glutamyltranspeptidase / glutathione hydrolase: ggt.
* R-S-Cysteinylglycine => S-Substituted L-cysteine + Glycine. R-S-Cysteinylglycine + H2O <=> S-Substituted L-cysteine + Glycine (R04951, EC 3.4.11.2). Catalysed by aminopeptidase N: RT717_19205.
* NADP+ => NADPH. 6-Phospho-D-gluconate + NADP+ <=> D-Ribulose 5-phosphate + CO2 + NADPH + H+ (R01528, EC 1.1.1.44). Catalysed by 6-phosphogluconate dehydrogenase: gndA (RT717_09905).
* NADP+ => NADPH. beta-D-Glucose 6-phosphate + NADP+ <=> D-Glucono-1,5-lactone 6-phosphate + NADPH + H+ (R02736, EC 1.1.1.363, 1.1.1.49). Catalysed by glucose-6-phosphate 1-dehydrogenase: zwf (RT717_09900).

This pathway is Glutathione metabolism - Imperialibacter roseus.
KEGG pathway iro00480
Class: Metabolism > Metabolism of other amino acids
